EMBL GEMs Cylindrospermum stagnale PCC 7417: Starch metabolism
Organism: Cylindrospermum stagnale PCC 7417
3 reactions and 2 genes.
The model file names no subsystems; reactions are grouped by the subsystem or pathway that their identifiers have in BiGG, VMH, KEGG or MetaCyc, so a group may be only a fragment of its pathway.

1. Starch hydrolysis by alpha-1,4-amylase and alpha-1,6 pullulanase (AMYe)
   499 H2O + Starch n=1200 repeat units (300 repeat units amylose, 900 repeat units amylopectin, corresponds to potatoe starch) → 100 D-Glucose + 100 Maltose + 300 Maltotriose  (extracellular space)
   Genes: WP_015206420.1 and WP_041233674.1

2. Amylose hydrolysis by alpha-1,4-amylase (AMYLe)
   199 H2O + Amylose (n=300 repeat units, alpha-1,4-glc) → 100 D-Glucose + 100 Maltose  (extracellular space)
   Genes: WP_015206420.1

3. Pullulane hydrolysis by alpha-1,6 pullulanase and ? (PULLe)
   399 H2O + Pullulan (n=1200 repeat units, alpha-1,4 and alph-1,6 bounds) → 400 Maltotriose  (extracellular space)
   Genes: WP_041233674.1

Genes: WP_015206420.1, WP_041233674.1